Organism: Rattus norvegicus

Inferred computationally, by protein orthology, from the curated human pathway; names of forms and residue numbers follow that pathway's proteins.

Steps in order:

Step 1. G beta:gamma activated PI3Kgamma converts PIP2 to PIP3
Inputs: ATP [cytosol] + PIP2 [plasma membrane]
Outputs: PIP3 [plasma membrane] + ADP [cytosol]
Enzyme or catalyst: G-protein beta-gamma:PI3K gamma [plasma membrane], 1-phosphatidylinositol-4,5-bisphosphate 3-kinase activity (EC 2.7.1.153)
Where:
  PIP2 = 1-phosphatidyl-1D-myo-inositol 4,5-bisphosphate(5-)
  PIP3 = 1-phosphatidyl-1D-myo-inositol 3,4,5-trisphosphate(7-)
  G-protein beta-gamma:PI3K gamma = complex of G-protein beta-gamma complex, PI3K gamma
  G-protein beta-gamma complex = complex of GNB, G-protein gamma subunit
  GNB = any of GNB1, GNB2, GNB3, GNB4, GNB5
  G-protein gamma subunit = any of GNG3, GNG4, Homologues of GNG5, GNG7, GNG8, Gng10-ps1, GNG11, GNG12, GNGT1
  Homologues of GNG5 = any of GNG5
  PI3K gamma = complex of PIK3CG, PI3-kinase gamma, regulatory subunit
  PI3-kinase gamma, regulatory subunit = any of PIK3R5, PIK3R6
Evidence (PubMed): 7624799
Followed by: step 3, step 2
Leads on, in another pathway, to: PIP3 recruits AKT to the membrane; PIP3 recruits PDPK1 to the membrane

Step 2. PIP3 binds to RhoA and activates it
Inputs: PIP3 + RHOA
Outputs: PIP3:RhoA
Compartment: plasma membrane
Where:
  PIP3:RhoA = complex of PIP3, RHOA
Evidence (PubMed): 7954816, 23669310, 17245604
Follows, from another pathway: PI3K produces PIP3 and other phosphatidyl inositides

Step 3. PIP3 recruits PDK1 and AKT to the membrane
Inputs: PDPK1 [cytosol] + Akt [cytosol] + 2 PIP3 [plasma membrane]
Outputs: PDK1:AKT:PIP3 [plasma membrane]
Where:
  Akt = any of Akt1, Akt2, Akt3
  PDK1:AKT:PIP3 = complex of 2 PIP3, PDPK1, AKT
  AKT = any of AKT1, AKT2, AKT3
Evidence (PubMed): 17914025, 12167717
Follows, from another pathway: PI3K alpha, beta, gamma convert PIP2 to PIP3; PI3K bound to TRAT1 phosphorylates PIP2 to PIP3; CD28 bound PI3K phosphorylates PIP2 to PIP3; BCAP Signalosome phosphorylates PI(4,5)P2 forming PI(3,4,5)P3; CD19 Signalosome phosphorylates PI(4,5)P2 forming PI(3,4,5)P3; PI3K produces PIP3 and other phosphatidyl inositides

Participating genes (22): Akt1, Akt2, Akt3, Gnb1, Gnb2, Gnb3, Gnb4, Gnb5, Gng10-ps1, Gng11, Gng12, Gng3, Gng4, Gng5, Gng7, Gng8, Gngt1, Pdpk1, Pik3cg, Pik3r5, Pik3r6, Rhoa

Pathway: G beta:gamma signalling through PI3Kgamma
Reactome R-RNO-392451

Parent pathway: G-protein beta:gamma signalling

Evidence (PubMed): 17041586, 17916723